Siroheme biosynthesis in Sandaracinus amylolyticus

Class: Porphyrin-containing compound metabolism. Proteins placed by automatic annotation (unreviewed entries).

Other members. Genes: DB32_004014 (A0A0F6W478)
